Organism: Actinidia chinensis
Source: MapMan bin assignment (PLAZA 5.0)

Genes assigned to this bin (20):
Actinidia09796, Actinidia29564, Actinidia07789, Actinidia28887, Actinidia25610, Actinidia35285, Actinidia14143, Actinidia24052, Actinidia14155, Actinidia39957, Actinidia40422, Actinidia28224, Actinidia17170, Actinidia33364, Actinidia17100, Actinidia35202, Actinidia15532, Actinidia38269, Actinidia11816, Actinidia25875

MapMan bin: Protein modification > phosphorylation > atypical protein kinase (ABC1)
Identifier: 18.4.22
Parent bin: Protein modification > phosphorylation
